Peptidoglycan biosynthesis in Streptococcus pantholopis

Class: Cell wall biogenesis. Proteins placed by automatic annotation (unreviewed entries).

Member: tetrahydrofolate synthase (EC 6.3.2.17). Genes: A0O21_03605 (A0A172Q6U0), A0O21_03970 (A0A172Q6W7)
  (6S)-5,6,7,8-tetrahydrofolyl-(gamma-L-Glu)(n) + L-glutamate + ATP = (6S)-5,6,7,8-tetrahydrofolyl-(gamma-L-Glu)(n+1) + ADP + phosphate + H(+) [RHEA:10580]
Member: D-alanine--D-alanine ligase (EC 6.3.2.4). Genes: ddl (A0O21_06555, A0A172Q8D8)
  2 D-alanine + ATP = D-alanyl-D-alanine + ADP + phosphate + H(+) [RHEA:11224]
Member: UDP-N-acetylmuramate dehydrogenase (EC 1.3.1.98). Genes: murB (A0O21_03995, A0A172Q708)
  UDP-N-acetyl-alpha-D-muramate + NADP(+) = UDP-N-acetyl-3-O-(1-carboxyvinyl)-alpha-D-glucosamine + NADPH + H(+) [RHEA:12248]
Member: glutamate racemase (EC 5.1.1.3). Genes: murI (A0O21_00270, A0A172Q530)
  L-glutamate = D-glutamate [RHEA:12813]
Member: UDP-N-acetylmuramoyl-L-alanine--D-glutamate ligase (EC 6.3.2.9). Genes: murD (A0O21_06750, A0A172Q8E9)
  UDP-N-acetyl-alpha-D-muramoyl-L-alanine + D-glutamate + ATP = UDP-N-acetyl-alpha-D-muramoyl-L-alanyl-D-glutamate + ADP + phosphate + H(+) [RHEA:16429]
Member: UDP-N-acetylmuramoyl-L-alanyl-D-glutamate--L-lysine ligase (EC 6.3.2.7). Genes: murE (A0O21_01685, A0A172Q5V9)
  UDP-N-acetyl-alpha-D-muramoyl-L-alanyl-D-glutamate + L-lysine + ATP = UDP-N-acetyl-alpha-D-muramoyl-L-alanyl-gamma-D-glutamyl-L-lysine + ADP + phosphate + H(+) [RHEA:17969]
Member: UDP-N-acetylglucosamine 1-carboxyvinyltransferase (EC 2.5.1.7). Genes: murA (A0O21_06025, A0A172Q7Z6), murA (A0O21_06145, A0A172Q882)
  phosphoenolpyruvate + UDP-N-acetyl-alpha-D-glucosamine = UDP-N-acetyl-3-O-(1-carboxyvinyl)-alpha-D-glucosamine + phosphate [RHEA:18681]
Member: phospho-N-acetylmuramoyl-pentapeptide-transferase (EC 2.7.8.13). Genes: mraY (A0O21_01540, A0A172Q5V0)
  UDP-N-acetyl-alpha-D-muramoyl-L-alanyl-gamma-D-glutamyl-L-lysyl-D-alanyl-D-alanine + di-trans,octa-cis-undecaprenyl phosphate = Mur2Ac(oyl-L-Ala-gamma-D-Glu-L-Lys-D-Ala-D-Ala)-di-trans,octa-cis-undecaprenyl diphosphate + UMP [RHEA:21920]
Member: undecaprenyldiphospho-muramoylpentapeptide beta-N-acetylglucosaminyltransferase (EC 2.4.1.227). Genes: murG (A0O21_06745, A0A172Q8B5)
  Mur2Ac(oyl-L-Ala-gamma-D-Glu-L-Lys-D-Ala-D-Ala)-di-trans,octa-cis-undecaprenyl diphosphate + UDP-N-acetyl-alpha-D-glucosamine = beta-D-GlcNAc-(1->4)-Mur2Ac(oyl-L-Ala-gamma-D-Glu-L-Lys-D-Ala-D-Ala)-di-trans,octa-cis-undecaprenyl diphosphate + UDP + H(+) [RHEA:23192]
Member: UDP-N-acetylmuramate--L-alanine ligase (EC 6.3.2.8). Genes: murC (A0O21_01190, A0A172Q5J0)
  UDP-N-acetyl-alpha-D-muramate + L-alanine + ATP = UDP-N-acetyl-alpha-D-muramoyl-L-alanine + ADP + phosphate + H(+) [RHEA:23372]
Member: UDP-N-acetylmuramoyl-tripeptide--D-alanyl-D-alanine ligase (EC 6.3.2.10). Genes: murF (A0O21_06550, A0A172QAL2)
  D-alanyl-D-alanine + UDP-N-acetyl-alpha-D-muramoyl-L-alanyl-gamma-D-glutamyl-meso-2,6-diaminopimelate + ATP = UDP-N-acetyl-alpha-D-muramoyl-L-alanyl-gamma-D-glutamyl-meso-2,6-diaminopimeloyl-D-alanyl-D-alanine + ADP + phosphate + H(+) [RHEA:28374]
  UDP-N-acetyl-alpha-D-muramoyl-L-alanyl-gamma-D-glutamyl-L-lysine + D-alanyl-D-alanine + ATP = UDP-N-acetyl-alpha-D-muramoyl-L-alanyl-gamma-D-glutamyl-L-lysyl-D-alanyl-D-alanine + ADP + phosphate + H(+) [RHEA:16085]
Member: lipid II isoglutaminyl synthase (glutamine-hydrolyzing) (EC 6.3.5.13); glutaminase (EC 3.5.1.2). Genes: gatD (A0O21_05710, A0A172Q811)
  beta-D-GlcNAc-(1->4)-Mur2Ac(oyl-L-Ala-gamma-D-Glu-L-Lys-D-Ala-D-Ala)-di-trans,octa-cis-undecaprenyl diphosphate + L-glutamine + ATP + H2O = beta-D-GlcNAc-(1->4)-Mur2Ac(oyl-L-Ala-D-isoglutaminyl-L-Lys-D-Ala-D-Ala)-di-trans,octa-cis-undecaprenyl diphosphate + L-glutamate + ADP + phosphate + H(+) [RHEA:57928]
  L-glutamine + H2O = L-glutamate + NH4(+) [RHEA:15889]
Member: lipid II isoglutaminyl synthase (glutamine-hydrolyzing) (EC 6.3.5.13). Genes: murT (A0O21_05705, A0A172Q7X1)
  beta-D-GlcNAc-(1->4)-Mur2Ac(oyl-L-Ala-gamma-D-Glu-L-Lys-D-Ala-D-Ala)-di-trans,octa-cis-undecaprenyl diphosphate + L-glutamine + ATP + H2O = beta-D-GlcNAc-(1->4)-Mur2Ac(oyl-L-Ala-D-isoglutaminyl-L-Lys-D-Ala-D-Ala)-di-trans,octa-cis-undecaprenyl diphosphate + L-glutamate + ADP + phosphate + H(+) [RHEA:57928]
  beta-D-GlcNAc-(1->4)-Mur2Ac(oyl-L-Ala-gamma-D-O-P-Glu-L-Lys-D-Ala-D-Ala)-di-trans,octa-cis-undecaprenyl diphosphate + NH4(+) = beta-D-GlcNAc-(1->4)-Mur2Ac(oyl-L-Ala-D-isoglutaminyl-L-Lys-D-Ala-D-Ala)-di-trans,octa-cis-undecaprenyl diphosphate + phosphate + H(+) [RHEA:57932]
  beta-D-GlcNAc-(1->4)-Mur2Ac(oyl-L-Ala-gamma-D-Glu-L-Lys-D-Ala-D-Ala)-di-trans,octa-cis-undecaprenyl diphosphate + ATP = beta-D-GlcNAc-(1->4)-Mur2Ac(oyl-L-Ala-gamma-D-O-P-Glu-L-Lys-D-Ala-D-Ala)-di-trans,octa-cis-undecaprenyl diphosphate + ADP [RHEA:59488]
Other members. Genes: A0O21_07625 (A0A172QAF3)
